Photosynthesis > photophosphorylation > photosystem II > PS-II complex > reaction center complex > cytochrome b559 heterodimer
Glycine max, MapMan bin assignment (PLAZA 5.0)

Identifier: 1.1.1.2.1.5
Parent bin: Photosynthesis > photophosphorylation > photosystem II > PS-II complex > reaction center complex
Child terms with annotated genes: Photosynthesis > photophosphorylation > photosystem II > PS-II complex > reaction center complex > cytochrome b559 heterodimer > component alpha/PsbE (2)

Photosynthesis > photophosphorylation > photosystem II > PS-II complex > reaction center complex > cytochrome b559 heterodimer > component alpha/PsbE (2):
Glyma.12G232700, Glyma.15G238700
